Predicted complex CFAP161-MRE11-NBN-RAD50
Organism: Homo sapiens
Complex Portal accession: CPX-13225

Components:
NBN (Nibrin, UniProt O60934)
MRE11 (Double-strand break repair protein MRE11, UniProt P49959)
CFAP161 (Cilia- and flagella-associated protein 161, UniProt Q6P656)
RAD50 (DNA repair protein RAD50, UniProt Q92878)

hu.MAP: huMAP3_11272.1
Evidence: machine learning method evidence used in automatic assertion (ECO:0008004)